Hydrogen sulfide biosynthesis in Cylindrospermopsis curvispora GIHE-G1

Class: Sulfur metabolism. Proteins placed by automatic annotation (unreviewed entries).

Sub-pathway: sulfite from sulfate
Step 1 of 3: sulfate adenylyltransferase (EC 2.7.7.4). Genes: sat (IAR63_00420, A0A7H0F4S1)
  sulfate + ATP + H(+) = adenosine 5'-phosphosulfate + diphosphate [RHEA:18133]
Step 3 of 3: phosphoadenylyl-sulfate reductase (thioredoxin) (EC 1.8.4.8). Genes: cysH (IAR63_08250, A0A7H0F4J0)
  [thioredoxin]-disulfide + sulfite + adenosine 3',5'-bisphosphate + 2 H(+) = [thioredoxin]-dithiol + 3'-phosphoadenylyl sulfate [RHEA:11724]
